Selenocompound metabolism - Dickeya zeae
KEGG pathway dzc00450
Organism: Dickeya zeae (Prokaryotes > Bacteria > Enterobacteria > Dickeya)
The steps and any description are KEGG's general ones. This genome's genes are matched to them by orthology.
Only part of this genome's gene assignments is listed here.
Class: Metabolism > Metabolism of other amino acids

[Reactions]
  L-Selenocysteine => L-Alanine + Hydrogen selenide. L-Selenocysteine + Reduced acceptor <=> Hydrogen selenide + L-Alanine + Acceptor (R03599, EC 4.4.1.16). Catalysed by cysteine desulfurase / selenocysteine lyase: W909_17350.
  Selenate => Adenylyl selenate. ATP + Selenate <=> Diphosphate + Adenylyl selenate (R04929, EC 2.7.7.4). Catalysed by sulfate adenylyltransferase subunit 1: cysN (W909_15895); sulfate adenylyltransferase subunit 2: W909_15900.
  L-Selenocystathionine => Selenohomocysteine. L-Selenocystathionine + H2O <=> Selenohomocysteine + Ammonia + Pyruvate (R04941, EC 4.4.1.13). Catalysed by cysteine-S-conjugate beta-lyase: W909_01765.
  Selenohomocysteine => L-Selenomethionine. Selenohomocysteine + 5-Methyltetrahydropteroyltri-L-glutamate <=> L-Selenomethionine + Tetrahydropteroyltri-L-glutamate (R09365, EC 2.1.1.13, 2.1.1.14). Catalysed by 5-methyltetrahydrofolate--homocysteine methyltransferase: metH (W909_17925); 5-methyltetrahydropteroyltriglutamate--homocysteine methyltransferase: W909_00860, W909_10900.
  L-Selenomethionine => Selenomethionyl-tRNA(Met). ATP + L-Selenomethionine + tRNA(Met) <=> AMP + Diphosphate + Selenomethionyl-tRNA(Met) (R04773, EC 6.1.1.10). Catalysed by methionyl-tRNA synthetase: metG (W909_06245).
